Cobalamin transport and metabolism - Methyloradius palustris
KEGG pathway mpau04980
Organism: Methyloradius palustris (Prokaryotes > Bacteria > Betaproteobacteria > Methyloradius)
Derived from the reference map by orthology, which does not show that the pathway is active here.
Only part of this genome's gene assignments is listed here.
Class: Organismal Systems > Digestive system

## Interactions and regulation (reference wiring, genes placed by orthology)
- Key: -> activation, -| inhibition, => induced expression, =| repressed expression, --- binding, -+- dissociation, ..> indirect effect, -/- lost interaction, ... state change.
- ZMTM_06580 [MMAB] -> Cob(II)alamin (binding/association)

## Genes
- metH (ZMTM_23950): methionine synthase [K00548; EC 2.1.1.13]
- ZMTM_06580: ATP--cobalamin adenosyltransferase [K00798; EC 2.5.1.17]
